One subsystem of Gut microbiome atlas model msp_0667, a genome-scale metabolic model of unclassified Prevotellaceae (metagenomic species pangenome msp_0667): 16 reactions.
The model file names no subsystems; reactions are grouped by the subsystem or pathway that their identifiers have in BiGG, VMH, KEGG or MetaCyc, so a group may be only a fragment of its pathway.

1. NAD+ phosphohydrolase, EC 3.6.1.22, 3.6.1.9
   H2O + NAD => AMP + Nicotinamide ribonucleotide  (cytosol)

2. ATP:nicotinamide-nucleotide adenylyltransferase, EC 2.7.7.1, 2.7.7.18
   ATP + Nicotinamide ribonucleotide <=> NAD + PPi  (cytosol)

3. Nicotinamide-D-ribonucleotide amidohydrolase, EC 3.5.1.42
   H2O + Nicotinamide ribonucleotide => NH3 + Nicotinate ribonucleotide  (cytosol)

4. Nicotinate D-ribonucleotide:pyrophosphate phosphoribosyltransferase, EC 2.4.2.11
   PPi + Nicotinate ribonucleotide <=> H+ + PRPP + Niacin  (cytosol)

5. Nicotinate-nucleotide:pyrophosphate phosphoribosyltransferase, EC 2.4.2.19
   CO2 + PPi + Nicotinate ribonucleotide <=> 2 H+ + PRPP + Quinolinate  (cytosol)

6. Nicotinate D-ribonucleoside:orthophosphate ribosyltransferase, EC 2.4.2.1
   Phosphate + Nicotinate D-ribonucleoside <=> Niacin + Ribose 1-phosphate  (cytosol)

7. N-Ribosylnicotinamide:orthophosphate ribosyltransferase, EC 2.4.2.1
   Phosphate + N-Ribosylnicotinamide <=> Nicotinamide + Ribose 1-phosphate  (cytosol)

8. ATP:nicotinamide-nucleotide adenylyltransferase, EC 2.7.7.1, 2.7.7.18
   ATP + Nicotinate ribonucleotide <=> PPi + Deamido-NAD  (cytosol)

9. Deamido-NAD+:L-glutamine amido-ligase (AMP-forming), EC 6.3.5.1
   H2O + ATP + L-Glutamine + Deamido-NAD => NAD + PPi + AMP + L-Glutamate  (cytosol)

10. Deamino-NAD+ nucleotidohydrolase, EC 3.6.1.9, 3.6.1.22
   H2O + Deamido-NAD => AMP + Nicotinate ribonucleotide  (cytosol)

11. Nicotinate D-ribonucleotide phosphohydrolase, EC 3.1.3.5
   H2O + Nicotinate ribonucleotide => Phosphate + H+ + Nicotinate D-ribonucleoside  (cytosol)

12. Nicotinamide ribonucleotide phosphohydrolase, EC 3.1.3.5
   H2O + Nicotinamide ribonucleotide => Phosphate + H+ + N-Ribosylnicotinamide  (cytosol)

13. ATP:NAD+ 2'-phosphotransferase, EC 2.7.1.23
   ATP + NAD => NADP + ADP  (cytosol)

14. L-aspartate oxidase, EC 1.4.3.16
   O2 + L-Aspartate => H2O2 + H+ + Iminoaspartate  (cytosol)

15. quinolinate synthase, EC 2.5.1.72
   Glycerone-phosphate + Iminoaspartate => 2 H2O + Phosphate + H+ + Quinolinate  (cytosol)

16. nicotinate:NADP+ 6-oxidoreductase (hydroxylating), EC 1.17.1.5
   NADPH + H+ + 6-Hydroxynicotinate => H2O + NADP + Niacin  (cytosol)

Subsystem: Nicotinate and nicotinamide metabolism